Glutathione metabolism in Catalinimonas alkaloidigena

Class: Sulfur metabolism. Proteins placed by automatic annotation (unreviewed entries).

Member: gamma-glutamyltransferase (EC 2.3.2.2); glutathione gamma-glutamate hydrolase (EC 3.4.19.13). Genes: SAMN05421823_111150 (A0A1G9RGJ7)
  an N-terminal (5-L-glutamyl)-[peptide] + an alpha-amino acid = 5-L-glutamyl amino acid + an N-terminal L-alpha-aminoacyl-[peptide] [RHEA:23904]
  an S-substituted glutathione + H2O = an S-substituted L-cysteinylglycine + L-glutamate [RHEA:59468]
  glutathione + H2O = L-cysteinylglycine + L-glutamate [RHEA:28807]
